2093856.3 (emmamglass/ProbioticsAndWomensHealth): Glycolysis / Gluconeogenesis
Organism: Butyricimonas faecalis
23 reactions and 37 genes.
The model file names no subsystems; reactions are grouped by the subsystem or pathway that their identifiers have in BiGG, VMH, KEGG or MetaCyc, so a group may be only a fragment of its pathway.
The model names genes by KEGG entries, such as buy:D8S85_11115. These are probably homologs, not this organism's own genes.

1. 3-PGK, EC 2.7.2.3
   3-Phosphoglycerate + ATP <=> ADP + 1,3-Bisphospho-D-glycerate  (cytosol)
   Genes: buy:D8S85_11115

2. 3-phosphoglyceraldehyde dehydrogenase, EC 1.2.1.12, 1.2.1.59
   NAD + Phosphate + Glyceraldehyde3-phosphate <=> 1,3-Bisphospho-D-glycerate + NADH + H+  (cytosol)
   Genes: buy:D8S85_07000

3. Phosphoglucomutase, EC 5.4.2.2, 5.4.2.5
   Glucose-1-phosphate <=> D-glucose-6-phosphate  (cytosol)
   Genes: salx:SALLE_v1c03860 or buy:D8S85_09840

4. Glucose-6-Phosphate Isomerase, EC 5.1.3.15, 5.3.1.9
   D-glucose-6-phosphate <=> beta-D-Glucose 6-phosphate  (cytosol)
   Genes: buy:D8S85_01380

5. Glucokinase, EC 2.7.1.1, 2.7.1.2
   beta-D-Glucose + ATP <=> beta-D-Glucose 6-phosphate + ADP + H+  (cytosol)
   Genes: myl:C3E77_01360 or buy:D8S85_08655 or art:Arth_0580 or buy:D8S85_06890

6. Glucose-6-Phosphate Isomerase, EC 5.3.1.9
   beta-D-Glucose 6-phosphate <=> D-fructose-6-phosphate  (cytosol)
   Genes: buy:D8S85_01380

7. Alpha-D-Glucose-1-Phosphate Phosphohydrolase, EC 3.1.3.10
   H2O + Glucose-1-phosphate => Phosphate + ALPHA-D-GLUCOSE  (cytosol)
   Genes: csq:CSCA_5298

8. ATP:alpha-D-glucose 6-phosphotransferase, EC 2.7.1.1, 2.7.1.2
   ALPHA-D-GLUCOSE + ATP <=> 6-O-phosphonato-alpha-D-glucopyranose + ADP + H+  (cytosol)
   Genes: myl:C3E77_01360 or buy:D8S85_08655 or art:Arth_0580 or buy:D8S85_06890

9. RXN-6182, EC 5.3.1.9
   6-O-phosphonato-alpha-D-glucopyranose <=> 6-O-phosphonato-beta-D-fructofuranose  (cytosol)
   Genes: buy:D8S85_01380

10. 6-phosphofructokinase, EC 2.7.1.11
   ATP + 6-O-phosphonato-beta-D-fructofuranose <=> ADP + H+ + 1,6-di-O-phosphonato-beta-D-fructofuranose  (cytosol)
   Genes: buy:D8S85_18485 or buy:D8S85_20900

11. 1,6-Diphosphofructose aldolase, EC 4.1.2.13
   1,6-di-O-phosphonato-beta-D-fructofuranose <=> Glycerone-phosphate + Glyceraldehyde3-phosphate  (cytosol)
   Genes: buy:D8S85_10740 or msd:MYSTI_03261 or buy:D8S85_19890

12. Triosephosphate Isomerase, EC 5.3.1.1
   Glyceraldehyde3-phosphate <=> Glycerone-phosphate  (cytosol)
   Genes: buy:D8S85_00955 or peo:AS203_08950

13. D-fructose 1,6-diphosphatase, EC 3.1.3.11
   H2O + 1,6-di-O-phosphonato-beta-D-fructofuranose <=> Phosphate + 6-O-phosphonato-beta-D-fructofuranose  (cytosol)
   Genes: buy:D8S85_14550

14. 2-Phospho-D-glycerate 2,3-phosphomutase, EC 5.4.2.1, 5.4.2.11, 5.4.2.12
   3-Phosphoglycerate <=> 2-Phospho-D-glycerate  (cytosol)
   Genes: buy:D8S85_16945 or buy:D8S85_10815 or buy:D8S85_20985

15. 14-3-2-protein, EC 4.2.1.11
   2-Phospho-D-glycerate <=> H2O + Phosphoenolpyruvate  (cytosol)
   Genes: buy:D8S85_15000

16. ATP:oxaloacetate carboxy-lyase (transphosphorylating), EC 4.1.1.49
   ATP + Oxaloacetate <=> ADP + CO2 + Phosphoenolpyruvate  (cytosol)
   Genes: buy:D8S85_17190

17. ATP:pyruvate 2-O-phosphotransferase, EC 2.7.1.40
   ADP + Phosphoenolpyruvate + H+ <=> ATP + Pyruvate  (cytosol)
   Genes: buy:D8S85_07355 or mlp:MLM_2537

18. pyruvate synthase, EC 1.2.7.-, 1.2.7.1
   CoA + Pyruvate + 2 Oxidizedferredoxin <=> CO2 + Acetyl-CoA + H+ + 2 Reducedferredoxin  (cytosol)
   Genes: thq:T2812B_05380 or ttn:TTX_2035 or buy:D8S85_09715 or buy:D8S85_08290 or buy:D8S85_09180 or buy:D8S85_09710 or buy:D8S85_09185

19. Acetate--Coa Ligase (Adp-Forming), EC 6.2.1.13
   ATP + CoA + Acetate <=> ADP + Phosphate + Acetyl-CoA  (cytosol)
   Genes: tlt:OCC_11562

20. Enzyme N6-(Dihydrolipoyl)Lysine:Nad+ Oxidoreductase; Dihydrolipoyl Dehydrogenase, EC 1.8.1.4
   Dihydrolipoamide-E + NAD <=> Enzyme N6-(lipoyl)lysine + NADH + H+  (cytosol)
   Genes: buy:D8S85_18150

21. ALCOHOL-DEHYDROG-RXN, EC 1.1.1.1, 1.1.1.71
   Ethanol + NAD <=> NADH + H+ + Acetaldehyde  (cytosol)
   Genes: bfr:BF1290

22. Aldehyde Dehydrogenase, Putative (Aldh), EC 1.2.1.3, 1.2.1.5
   Acetaldehyde + H2O + NAD <=> Acetate + NADH + 2 H+  (cytosol)
   Genes: buy:D8S85_09550

23. Aldose 1-epimerase, EC 5.1.3.3
   D-Glucose <=> beta-D-Glucose  (cytosol)
   Genes: buy:D8S85_09255

Genes: buy:D8S85_09550, myl:C3E77_01360, buy:D8S85_08655, art:Arth_0580, buy:D8S85_06890, buy:D8S85_10740, msd:MYSTI_03261, buy:D8S85_19890, buy:D8S85_07000, thq:T2812B_05380, ttn:TTX_2035, buy:D8S85_09715, buy:D8S85_08290, buy:D8S85_09180, buy:D8S85_09710, buy:D8S85_09185, buy:D8S85_01380, buy:D8S85_18485, buy:D8S85_20900, buy:D8S85_11115, salx:SALLE_v1c03860, buy:D8S85_09840, csq:CSCA_5298, buy:D8S85_00955, peo:AS203_08950, buy:D8S85_16945, buy:D8S85_10815, buy:D8S85_20985, buy:D8S85_14550, buy:D8S85_17190, buy:D8S85_18150, buy:D8S85_07355, mlp:MLM_2537, bfr:BF1290, buy:D8S85_09255, tlt:OCC_11562, buy:D8S85_15000